A KEGG organism pathway
Organism: Ursus americanus (American black bear) (Eukaryotes > Animals > Mammals > Carnivora)
Projected from a reference pathway through KEGG orthologs, so not all of it need apply to this organism.

## Interactions and regulation (reference wiring, genes placed by orthology)
- Acetylcholine activates CHRM3.
- CHRM3 activates GNAQ.
- GNAQ activates PLCB3 group (PLCB3, PLCB1, PLCB4, PLCB2).
- PLCB3 group activates D-myo-Inositol 1,4,5-trisphosphate.
- D-myo-Inositol 1,4,5-trisphosphate activates ITPR1/ITPR2/ITPR3.
- Diacylglycerol activates PLCB3 group and PRKCA/PRKCB/PRKCG.
- PRKCA/PRKCB/PRKCG activates EZR by phosphorylation.
- EZR binds ACTG1/ACTB.
- GAST activates CCKBR.
- CCKBR activates GNAQ.
- Calcium cation activates CALM3 group (CALM3, CALM2, CALML6, CALM1, CALML4, CALML3, 123802291 [CALM]).
- CALM3 group activates CAMK2G group (CAMK2G, CAMK2B, CAMK2D, CAMK2A) and MYLK3 group (MYLK3, MYLK2, MYLK4, MYLK).
- SST activates SSTR2.
- SSTR2 activates GNAI1/GNAI3/GNAI2.
- GNAI1/GNAI3/GNAI2 inhibits ADCY1 group (ADCY1, ADCY2, ADCY3, ADCY4, ADCY5, ADCY6, ADCY7, ADCY8, ADCY9).
- ADCY1 group activates 3',5'-Cyclic AMP.
- 3',5'-Cyclic AMP activates PRKACB/PRKACA.
- 3',5'-Cyclic AMP indirectly activates KCNE2/KCNQ1 and KCNJ1 group (KCNJ1, KCNJ2, KCNJ10, KCNJ16).
- PRKACB/PRKACA activates EZR by phosphorylation.
- Histamine activates HRH2.
- HRH2 activates GNAS/123803297 [GNAS].
- GNAS/123803297 [GNAS] activates ADCY1 group.

## Genes
- MYLK3 (123776613): myosin light chain kinase 3 isoform X1 [K00907; EC 2.7.11.18]
- MYLK2 (123798683): myosin light chain kinase 2, skeletal/cardiac muscle [K00907; EC 2.7.11.18]
- MYLK4 (123801590): myosin light chain kinase family member 4 isoform X1 [K00907; EC 2.7.11.18]
- MYLK (123802103): myosin light chain kinase, smooth muscle isoform X1 [K00907; EC 2.7.11.18]
- ATP1A2 (123783365): sodium/potassium-transporting ATPase subunit alpha-2 [K01539; EC 7.2.2.13]
- 123783612: sodium/potassium-transporting ATPase subunit alpha-4 [K01539; EC 7.2.2.13]
- ATP1A1 (123795027): sodium/potassium-transporting ATPase subunit alpha-1 [K01539; EC 7.2.2.13]
- ATP1A3 (123798066): sodium/potassium-transporting ATPase subunit alpha-3 [K01539; EC 7.2.2.13]
- ATP1B3 (123788438): sodium/potassium-transporting ATPase subunit beta-3 [K01540]
- ATP1B2 (123792133): sodium/potassium-transporting ATPase subunit beta-2 isoform X1 [K01540]
- ATP1B1 (123792376): sodium/potassium-transporting ATPase subunit beta-1 [K01540]
- ATP1B4 (123803404): LOW QUALITY PROTEIN: protein ATP1B4 [K01540]
- ATP4A (123793887): LOW QUALITY PROTEIN: potassium-transporting ATPase alpha chain 1 [K01542; EC 7.2.2.19]
- ATP4B (123776756): potassium-transporting ATPase subunit beta [K01543; EC 7.2.2.19]
- CALM3 (123778741): calmodulin-3 [K02183]
- CALM2 (123785908): calmodulin-2 [K02183]
- CALML6 (123796079): calmodulin-like protein 6 [K02183]
- CALM1 (123798898): calmodulin-1 [K02183]
- CALML4 (123800842): calmodulin-like protein 4 isoform X1 [K02183]
- 123802291: calmodulin-like [K02183]
- CALML3 (123802321): calmodulin-like protein 3 [K02183]
- PRKCA (123803224): protein kinase C alpha type isoform X1 [K02677; EC 2.7.11.13]
- CHRM3 (123795530): muscarinic acetylcholine receptor M3 [K04131]
- HRH2 (123796120): histamine receptor H2 [K04150]
- CCKBR (123782750): cholecystokinin B receptor [K04195]
- SSTR2 (123803199): somatostatin receptor type 2 [K04218]
- PRKACB (123795272): cAMP-dependent protein kinase catalytic subunit beta isoform X1 [K04345; EC 2.7.11.11]
- PRKACA (123801768): cAMP-dependent protein kinase catalytic subunit alpha [K04345; EC 2.7.11.11]
- CAMK2G (123782837): calcium/calmodulin-dependent protein kinase type II subunit gamma isoform X1 [K04515; EC 2.7.11.17]
- CAMK2B (123789460): calcium/calmodulin-dependent protein kinase type II subunit beta isoform X1 [K04515; EC 2.7.11.17]
- CAMK2D (123793341): calcium/calmodulin-dependent protein kinase type II subunit delta isoform X1 [K04515; EC 2.7.11.17]
- CAMK2A (123803651): calcium/calmodulin-dependent protein kinase type II subunit alpha isoform X1 [K04515; EC 2.7.11.17]
- GNAI1 (123789354): guanine nucleotide-binding protein G(i) subunit alpha-1 [K04630]
- GNAI3 (123795104): guanine nucleotide-binding protein G(i) subunit alpha-3 [K04630]
- GNAI2 (123798684): guanine nucleotide-binding protein G(i) subunit alpha-2 [K04630]
- GNAS (123803290): LOW QUALITY PROTEIN: guanine nucleotide-binding protein G(s) subunit alpha isoforms XLas-like [K04632]
- 123803297: neuroendocrine secretory protein 55 [K04632]
- GNAQ (123781527): guanine nucleotide-binding protein G(q) subunit alpha isoform X1 [K04634]
- KCNE2 (123784218): potassium voltage-gated channel Isk-related subfamily E member 2 [K04896]
- KCNK2 (123776187): potassium channel subfamily K member 2 isoform X1 [K04913]
- KCNK10 (123799062): potassium channel subfamily K member 10 [K04920]
- KCNQ1 (123775472): potassium voltage-gated channel KQT-like subfamily member 1 [K04926]
- ITPR1 (123799165): inositol 1,4,5-trisphosphate receptor type 1 isoform X1 [K04958]
- ITPR2 (123801684): inositol 1,4,5-trisphosphate receptor type 2 [K04959]
- ITPR3 (123790908): inositol 1,4,5-trisphosphate receptor type 3 [K04960]
- KCNJ1 (123783188): potassium inwardly-rectifying channel subfamily J member 1 [K04995]
- KCNJ2 (123803105): inward rectifier potassium channel 2 [K04996]
- KCNJ10 (123783255): potassium inwardly-rectifying channel subfamily J member 10 [K05003]
- KCNJ16 (123802913): potassium inwardly-rectifying channel subfamily J member 16 [K05009]
- CFTR (123789030): cystic fibrosis transmembrane conductance regulator [K05031; EC 5.6.1.6]
- SST (123801303): somatostatin [K05237]
- ACTG1 (123777926): actin, cytoplasmic 2 [K05692]
- ACTB (123802532): actin, cytoplasmic 1 [K05692]
- SLC9A1 (123782222): sodium/hydrogen exchanger 1 [K05742]
- PLCB3 (123778465): 1-phosphatidylinositol 4,5-bisphosphate phosphodiesterase beta-3 [K05858; EC 3.1.4.11]
- PLCB1 (123799710): 1-phosphatidylinositol 4,5-bisphosphate phosphodiesterase beta-1 isoform X1 [K05858; EC 3.1.4.11]
- PLCB4 (123799736): 1-phosphatidylinositol 4,5-bisphosphate phosphodiesterase beta-4 [K05858; EC 3.1.4.11]
- PLCB2 (123804253): 1-phosphatidylinositol 4,5-bisphosphate phosphodiesterase beta-2 isoform X1 [K05858; EC 3.1.4.11]
- EZR (123797494): ezrin isoform X1 [K08007]
- ADCY1 (123789481): adenylate cyclase type 1 [K08041; EC 4.6.1.1]
- ADCY2 (123791264): adenylate cyclase type 2 isoform X1 [K08042; EC 4.6.1.1]
- ADCY3 (123799951): adenylate cyclase type 3 [K08043; EC 4.6.1.1]
- ADCY4 (123795737): adenylate cyclase type 4 isoform X1 [K08044; EC 4.6.1.1]
- ADCY5 (123802178): adenylate cyclase type 5 [K08045; EC 4.6.1.1]
- ADCY6 (123794794): adenylate cyclase type 6 [K08046; EC 4.6.1.1]
- ADCY7 (123798393): adenylate cyclase type 7 isoform X1 [K08047; EC 4.6.1.1]
- ADCY8 (123801897): adenylate cyclase type 8 [K08048; EC 4.6.1.1]
- ADCY9 (123783548): adenylate cyclase type 9 [K08049; EC 4.6.1.1]
- GAST (123781827): gastrin [K13768]
- SLC4A2 (123788774): anion exchange protein 2 isoform X1 [K13855]
- SLC9A4 (123775983): sodium/hydrogen exchanger 4 [K13961]
- SLC26A7 (123797891): anion exchange transporter isoform X1 [K13962]
- CA2 (123797918): carbonic anhydrase 2 [K18245; EC 4.2.1.1]
- PRKCB (123778823): protein kinase C beta type isoform X1 [K19662; EC 2.7.11.13]
- PRKCG (123786995): protein kinase C gamma type [K19663; EC 2.7.11.13]

This pathway is Gastric acid secretion - Ursus americanus (American black bear).
KEGG pathway uar04971
Class: Organismal Systems > Digestive system

Gastric acid is a key factor in normal upper gastrointestinal functions, including protein digestion and calcium and iron absorption, as well as providing some protection against bacterial infections. The principal stimulants of acid secretion at the level of the parietal cell are histamine (paracrine), gastrin (hormonal), and acetycholine (ACh; neurocrine). Stimulation of acid secretion typically involves an initial elevation of intracellular calcium and cAMP, followed by activation of protein kinase cascades, which trigger the translocation of the proton pump, H+,K+-ATPase, from cytoplasmic tubulovesicles to the apical plasma membrane and thereby H+ secretion into the stomach lumen.
